# Other glycan degradation - Drosophila yakuba
KEGG pathway dya00511
Organism: Drosophila yakuba (Eukaryotes > Animals > Insects > Diptera)
Projected from a reference pathway through KEGG orthologs, so not all of it need apply to this organism.
Class: Metabolism > Glycan biosynthesis and metabolism

Genes
- Dyak_GE10384: uncharacterized protein [K01201; EC 3.2.1.45]
- Dyak_GE10386: uncharacterized protein [K01201; EC 3.2.1.45]
- Dyak_GE10752: uncharacterized protein [K12311; EC 3.2.1.24]
- Dyak_GE10763: uncharacterized protein [K12311; EC 3.2.1.24]
- Dyak_GE10773: uncharacterized protein [K12311; EC 3.2.1.24]
- Dyak_GE10784: uncharacterized protein [K12311; EC 3.2.1.24]
- Dyak_GE12034: uncharacterized protein [K01444; EC 3.5.1.26]
- Dyak_GE13443: uncharacterized protein, isoform C [K20730; EC 3.2.1.52]
- Dyak_GE13604: uncharacterized protein [K12311; EC 3.2.1.24]
- Dyak_GE13669: uncharacterized protein [K01444; EC 3.5.1.26]
- Dyak_GE15800: uncharacterized protein [K12373; EC 3.2.1.52]
- Dyak_GE17667: uncharacterized protein [K01227; EC 3.2.1.96]
- Dyak_GE18961: uncharacterized protein [K12309; EC 3.2.1.23]
- Dyak_GE19029: uncharacterized protein, isoform A [K17108; EC 3.2.1.45]
- Dyak_GE19290: uncharacterized protein [K01444; EC 3.5.1.26]
- Dyak_GE21437: uncharacterized protein, isoform A [K12373; EC 3.2.1.52]
- Dyak_GE24341: uncharacterized protein, isoform B [K01191; EC 3.2.1.24]
- Dyak_GE25394: uncharacterized protein, isoform A [K01192; EC 3.2.1.25]
- Dyak_GE25519: uncharacterized protein, isoform B [K14459; EC 3.2.1.52]
- Dyak_GE26154: uncharacterized protein [K12309; EC 3.2.1.23]
- Dyak_GE28334: uncharacterized protein [K12311; EC 3.2.1.24]
- Dyak_GE29125: uncharacterized protein [K01206; EC 3.2.1.51]
